Organism: Beta vulgaris
Source: MapMan bin assignment (PLAZA 5.0)

Genes assigned to this bin (2):
- EL10Ac9g21508
- EL10Ac1g01166

MapMan bin: Amino acid metabolism > biosynthesis > shikimate family > shikimate pathway > 3-deoxy-D-arabino-heptulosonate 7-phosphate (DAHP) synthase
Identifier: 4.1.5.1.1
Parent bin: Amino acid metabolism > biosynthesis > shikimate family > shikimate pathway
